# Phytohormone action > signalling peptides > NCRP (non-cysteine-rich-peptide) category > phytosulfokine activity > pythosulfokine peptide receptor (PSKR)

Organism: Oropetium thomaeum
Source: MapMan bin assignment (PLAZA 5.0)

Genes assigned to this bin (5):
Ot_Chr1_gn31412, Ot_Chr1_gn31585, Ot_Chr6_gn37126, Ot_Chr6_gn37132, Ot_Chr7_gn38377

Identifier: 11.10.1.2.2
Parent bin: Phytohormone action > signalling peptides > NCRP (non-cysteine-rich-peptide) category > phytosulfokine activity
